Organism: Tepidimonas charontis. Proteins placed by automatic annotation (unreviewed entries).

Member: dTDP-4-dehydrorhamnose 3,5-epimerase (EC 5.1.3.13). Genes: rmlC (Tchar_02414, A0A554X3Y9)
  dTDP-4-dehydro-6-deoxy-alpha-D-glucose = dTDP-4-dehydro-beta-L-rhamnose [RHEA:16969]
Member: dTDP-4-dehydrorhamnose reductase (EC 1.1.1.133). Genes: rfbD (Tchar_02418, A0A554X433)
  dTDP-beta-L-rhamnose + NADP(+) = dTDP-4-dehydro-beta-L-rhamnose + NADPH + H(+) [RHEA:21796]

Pathway: dTDP-L-rhamnose biosynthesis (carbohydrate biosynthesis) in Tepidimonas charontis.
